# RNA processing > RNA 3'-end processing > mRNA polyadenylation > Cleavage Factor I (CF-Im) complex > component CPFS6/CFIm68

Organism: Populus trichocarpa
Source: MapMan bin assignment (PLAZA 5.0)

Genes assigned to this bin (2):
- LOC7460729 (uncharacterized LOC7460729)
- LOC7473194 (uncharacterized LOC7473194)

Identifier: 16.3.1.4.2
Parent bin: RNA processing > RNA 3'-end processing > mRNA polyadenylation > Cleavage Factor I (CF-Im) complex
